# ABC transporters - Cronobacter sakazakii ES15
KEGG pathway csk02010
Organism: Cronobacter sakazakii ES15 (Prokaryotes > Bacteria > Enterobacteria > Cronobacter)
The steps and any description are KEGG's general ones. This genome's genes are matched to them by orthology.
Class: Environmental Information Processing > Membrane transport

The ATP-binding cassette (ABC) transporters form one of the largest known protein families, and are widespread in bacteria, archaea, and eukaryotes. They couple ATP hydrolysis to active transport of a wide variety of substrates such as ions, sugars, lipids, sterols, peptides, proteins, and drugs. The structure of a prokaryotic ABC transporter usually consists of three components; typically two integral membrane proteins each having six transmembrane segments, two peripheral proteins that bind and hydrolyze ATP, and a periplasmic (or lipoprotein) substrate-binding protein. Many of the genes for the three components form operons as in fact observed in many bacterial and archaeal genomes. On the other hand, in a typical eukaryotic ABC transporter, the membrane spanning protein and the ATP-binding protein are fused, forming a multi-domain protein with the membrane-spanning domain (MSD) and the nucleotide-binding domain (NBD).

[Interactions and regulation (reference wiring, genes placed by orthology)]
- Sulfate/Thiosulfate is linked to the complex of cysA + cysW + cysU + cysP2/cysP1 (relation type not given).
- Orthophosphate is linked to the complex of pstB + ptsA + pstC + pstS (relation type not given).
- Nitrate/Nitrite/Cyanate is linked to the complex of nrtC + nrtB + nrtA (relation type not given).
- L-Lysine/L-Arginine/L-Ornithine is linked to the complex of argT + hisQ + hisM + hisP (relation type not given).
- L-Glutamine is linked to the complex of glnQ + glnP + glnH (relation type not given).
- L-Histidine is linked to the complex of hisP + hisQ + hisM + hisJ (relation type not given).
- Capsular polysaccharide is linked to the complex of kpsM + kpsT + kpsE (relation type not given).
- Taurine is linked to the complex of tauB + tauC + tauA (relation type not given).
- Alkanesulfonate is linked to the complex of ssuB/ES15_2038 [ssuB] + ssuC/ES15_2039 [ssuC] + ssuA/ES15_2036 [ssuA] (relation type not given).
- L-Arginine is linked to the complex of artP + artQ + artM + artI + artJ (relation type not given).
- L-Glutamate/L-Aspartate is linked to the complex of gltL + ES15_2754 [gltJ] + gltK + gltI (relation type not given).
- Spermidine/Putrescine is linked to the complex of potA + potB + potC + potD (relation type not given).
- Thiamine is linked to the complex of ES15_3256 [thiQ] + ES15_3255 [thiP] + ES15_3254 [thiB] (relation type not given).
- Molybdate is linked to the complex of modF + modC + modB + modA (relation type not given).
- L-Cystine is linked to the complex of ES15_1527 [tcyC] + ES15_1526 [tcyB] + fliY (relation type not given).
- L-Amino acid is linked to the complex of aapP + aapM + aapQ + aapJ (relation type not given).
- Lipoprotein is linked to the complex of lolD + lolE/lolC (relation type not given).
- Putrescine is linked to the complex of potI + potG + potF + potH (relation type not given).
- Lipopolysaccharide is linked to the complex of lptB + lptG + lptF (relation type not given).
- Heme is linked to the complex of ccmA + ccmB + ccmC (relation type not given).
- Maltose/Maltodextrin is linked to the complex of malK1 group (malK1, malK2, lacK, ES15_1839 [msmX]) + malG + malF + malE (relation type not given).
- Betaine/Choline/L-Proline is linked to the complex of proV + proW + proX (relation type not given).
- Betaine/Choline/L-Proline is linked to the complex of opuCA/ES15_1353 [opuA] + yehY group (yehY, opuCB, ES15_1354 [opuBD], ES15_1923 [opuBD]) + ES15_1351 [opuC]/ES15_1922 [opuC] (relation type not given).
- Galactose oligosaccharide/Cyclomaltodextrin/Maltodextrin is linked to the complex of malK1 group + mdxG + mdxF + ES15_3392 [cycB] (relation type not given).
- L-Valine/L-Leucine/L-Isoleucine is linked to the complex of livF + livG + livM + livH + livK1 (relation type not given).
- Melibiose/Raffinose/Isomaltotriose is linked to ES15_1839 [msmX] (relation type not given).
- Mannitol/D-Sorbitol is linked to malK1 group (relation type not given).
- D-Methionine is linked to the complex of metN1/metN2/metN3 + metI1/metI2/metI3 + metQ1/metQ2/metQ3 (relation type not given).
- Urea is linked to the complex of urtE/ES15_2661 [urtE] + urtD + urtC + urtB + livK2 (relation type not given).
- Sucrose/Maltose/alpha,alpha-Trehalose is linked to ES15_1839 [msmX] (relation type not given).
- Pectate/D-Galacturonate is linked to the complex of ES15_0724 [togA] + togN + togM + ES15_0723 [togB] (relation type not given).
- Oligopeptide is linked to the complex of oppF + oppD + oppC + oppB + oppA1/oppA2/ES15_2476 [oppA] (relation type not given).
- Dipeptide/Heme/5-Aminolevulinate is linked to the complex of dppF + dppD + dppC + dppB + dppA/ES15_2062 [dppA]/ES15_3087 [dppA] (relation type not given).
- alpha,alpha-Trehalose/Maltose is linked to the complex of malK1/malK2/lacK + ES15_2783 [thuG] + ES15_2784 [thuF] + ES15_2785 [thuE] (relation type not given).
- Glutathione is linked to the complex of gsiA + gsiD + gsiC + gsiB (relation type not given).
- Cellobiose is linked to ES15_1839 [msmX] (relation type not given).
- alpha-1,5-L-Arabinobiose/alpha-1,5-L-Arabinotriose/alpha-1,5-L-Arabinotetraose is linked to ES15_1839 [msmX] (relation type not given).
- Chitobiose is linked to ES15_1839 [msmX] (relation type not given).
- Phospholipid is linked to the complex of yrbF + ES15_3538 [mlaE] + ES15_3536 [mlaC] + ES15_3537 [mlaD] + ES15_3535 [mlaB] (relation type not given).
- Vitamin B12 is linked to the complex of btuD + btuC + btuF (relation type not given).
- Coelichelin/Fe-enterobactin is linked to the complex of ES15_1064 [fepB] + fepD + fepC + fepG (relation type not given).
- Fe(III)hydroxamate is linked to the complex of ES15_3176 [fhuD] + ES15_3175 [fhuB] + ES15_3177 [fhuC] (relation type not given).
- D-Glucose/D-Mannose is linked to ES15_1839 [msmX] (relation type not given).
- Zinc cation is linked to the complex of znuC + znuB + znuA (relation type not given).
- L-Arabinose is linked to the complex of araG + araH + araF (relation type not given).
- Methyl beta-D-galactoside is linked to the complex of mglA + mglC + mglB (relation type not given).
- D-Xylose is linked to the complex of xylG + xylH + xylF (relation type not given).
- AI-2/D-Ribose/D-Xylose is linked to the complex of rbsA + rbsC + rbsB (relation type not given).
- D-Galactofuranose is linked to the complex of ytfQ + ytfR + ytfT/yjfF (relation type not given).
- sn-Glycerol 3-phosphate is linked to the complex of ugpC + ugpE + ugpA + ugpB (relation type not given).

[Genes]
- cysP2 (ES15_1089): thiosulfate transporter subunit [K02048]
- cysP1 (ES15_0101): ABC-type sulfate transporter subunit [K02048, K23163]
- cysU (ES15_1090): sulfate/thiosulfate transporter subunit [K02046]
- cysW (ES15_1091): sulfate ABC transporter, permease protein CysW [K02047]
- cysA (ES15_1092): sulfate ABC transporter, ATP-binding protein CysA [K02045; EC 7.3.2.3]
- nrtA (ES15_1741): nitrate transport protein NrtA [K15576]
- nrtB (ES15_1742): nitrate transport permease NrtB [K15577]
- nrtC (ES15_1743): nitrate transport protein NrtC [K15578; EC 7.3.2.4]
- tauA (ES15_3022): taurine transporter subunit TauA [K15551]
- tauC (ES15_3020): taurine transporter subunit TauC [K15552]
- tauB (ES15_3021): taurine import ATP-binding protein TauB [K10831; EC 7.6.2.7]
- ES15_2036: putative ABC transporter periplasmic binding protein [K15553]
- ssuA (ES15_2503): putative aliphatic sulfonates-binding protein [K15553]
- ES15_2039: hypothetical protein [K15554]
- ssuC (ES15_2505): alkanesulfonate transporter permease subunit [K15554]
- ES15_2038: putative ABC transporter ATP-binding protein [K15555; EC 7.6.2.14]
- ssuB (ES15_2506): aliphatic sulfonates transport ATP-binding subunit [K15555; EC 7.6.2.14]
- modA (ES15_2674): molybdate transporter periplasmic protein [K02020]
- modB (ES15_2673): molybdate ABC transporter permease protein [K02018]
- modC (ES15_2672): molybdate transporter ATP-binding protein [K02017; EC 7.3.2.5]
- modF (ES15_2676): putative molybdenum transport ATP-binding protein ModF [K05776]
- ES15_3254: thiamine transporter substrate binding subunit [K02064]
- ES15_3255: thiamine transporter membrane protein [K02063]
- ES15_3256: thiamine transporter ATP-binding subunit [K02062; EC 7.6.2.15]
- potD (ES15_2366): spermidine/putrescine ABC transporter periplasmic substrate-binding protein PotD [K11069]
- potC (ES15_2365): spermidine/putrescine ABC transporter membrane protein PotC [K11070]
- potB (ES15_2364): spermidine/putrescine ABC transporter membrane protein PotB [K11071]
- potA (ES15_2363): putrescine/spermidine ABC transporter ATPase protein PotA [K11072; EC 7.6.2.11]
- potF (ES15_2581): putrescine transporter subunit PotF [K11073]
- potI (ES15_2578): putrescine transport system permease protein PotI [K11074]
- potH (ES15_2579): putrescine transport system permease protein PotH [K11075]
- potG (ES15_2580): putrescine transport ATP-binding protein PotG [K11076; EC 7.6.2.16]
- proX (ES15_0839): glycine betaine transporter periplasmic subunit [K02002]
- proW (ES15_0840): glycine betaine transporter membrane protein [K02001]
- proV (ES15_0841): glycine betaine/L-proline transport ATP-binding protein ProV [K02000; EC 7.6.2.9]
- ES15_1351: putative ABC transporter, periplasmic substrate-binding protein [K05845]
- ES15_1922: putative osmoprotectant transport system substrate-binding protein [K05845]
- yehY (ES15_1352): osmoprotectant uptake system permease YehY [K05846]
- ES15_1354: putative osmoprotectant uptake system permease YehW [K05846]
- opuCB (ES15_1921): glycine betaine/carnitine/choline transport system permease OpuCB [K05846]
- ES15_1923: binding-protein-dependent transport systems inner membrane component [K05846]
- ES15_1353: putative osmoprotectant uptake system ATP-binding protein YehX [K05847; EC 7.6.2.9]
- opuCA (ES15_1920): glycine betaine/carnitine/choline transport ATP-binding protein OpuCA [K05847; EC 7.6.2.9]
- malE (ES15_0400): ABC-type maltose ABC transporter periplasmic protein [K10108]
- malF (ES15_0399): ABC-type maltose transporter membrane protein [K10109]
- malG (ES15_0398): ABC-type maltose transporter permease [K10110]
- malK1 (ES15_0401): ABC-type maltose/maltodextrin transporter ATP-binding protein [K10111; EC 7.5.2.-]
- malK2 (ES15_2782): ABC transporter-like protein [K10111; EC 7.5.2.-]
- lacK (ES15_3393): lactose transport ATP-binding protein LacK [K10111; EC 7.5.2.-]
- ES15_1839: hypothetical protein [K10112; EC 7.5.2.-]
- ES15_3392: cyclodextrin-binding protein [K15770]
- mdxF (ES15_3391): maltodextrin transport system permease MdxF [K15771]
- mdxG (ES15_3390): maltodextrin transport system permease MdxG [K15772]
- ES15_0723: putative ABC transporter periplasmic binding protein [K10192]
- togM (ES15_0726): putative ABC transporter membrane protein [K10193]
- togN (ES15_0725): putative ABC transporter permease [K10194]
- ES15_0724: maltodextrin import ATP-binding protein MsmX [K10195]
- ES15_2785: extracellular solute-binding protein [K10236]
- ES15_2784: ABC transporter integral membrane protein [K10237]
- ES15_2783: sugar ABC transporter permease [K10238]
- ES15_3536: toluene tolerance protein Ttg2D [K07323]
- ES15_3537: putative ABC transport system substrate-binding protein [K02067]
- ES15_3538: toluene ABC transporter membrane protein [K02066]
- ES15_3535: hypothetical protein [K07122]
- yrbF (ES15_3539): putative ABC transporter ATP-binding protein YrbF [K02065]
- rbsB (ES15_0010): D-ribose transporter subunit RbsB [K10439]
- rbsC (ES15_0009): ribose ABC transporter permease RbsC [K10440]
- rbsA (ES15_0008): D-ribose transporter ATP binding protein RbsA [K10441; EC 7.5.2.7]
- rbsD (ES15_0007): D-ribose pyranase [K06726; EC 5.4.99.62]
- araF (ES15_1547): L-arabinose ABC transporter, periplasmic L-arabinose-binding protein [K10537]
- araH (ES15_1549): L-arabinose ABC transporter, permease protein AraH [K10538]
- araG (ES15_1548): L-arabinose ABC transporter, ATP-binding protein AraG [K10539; EC 7.5.2.12]
- ytfQ (ES15_0532): ABC transporter periplasmic-binding protein YtfQ [K23508]
- ytfT (ES15_0534): inner membrane ABC transporter permease YtfT [K23509]
- yjfF (ES15_0535): inner membrane ABC transporter permease YjfF [K23509]
- ytfR (ES15_0533): ABC transporter ATP-binding protein YtfR [K10820; EC 7.5.2.9]
- mglB (ES15_1330): galactose ABC transporter, periplasmic galactose-binding protein [K10540]
- mglC (ES15_1332): beta-methylgalactoside transporter inner membrane component [K10541]
- mglA (ES15_1331): galactose ABC transporter, ATP-binding protein [K10542; EC 7.5.2.11]
- xylF (ES15_0132): D-xylose transporter subunit XylF [K10543]
- xylH (ES15_0130): xylose transport system permease XylH [K10544]
- xylG (ES15_0131): xylose transporter ATP-binding subunit [K10545; EC 7.5.2.10]
- ugpB (ES15_0223): ABC-type glycerol-3-phosphate transporter periplasmic binding protein [K05813]
- ugpA (ES15_0224): ABC-type glycerol-3-phosphate transporter permease [K05814]
- ugpE (ES15_0225): ABC-type glycerol-3-phosphate transporter membrane protein [K05815]
- ugpC (ES15_0226): ABC-type glycerol-3-phosphate transporter ATP-binding subunit [K05816; EC 7.6.2.10]
- pstS (ES15_3900): phosphate ABC transporter periplasmic substrate-binding protein PstS [K02040]
- pstC (ES15_3899): phosphate transporter permease subunit PstC [K02037]
- ptsA (ES15_3898): phosphate transporter permease subunit PtsA [K02038]
- pstB (ES15_3897): phosphate transporter ATP-binding protein [K02036; EC 7.3.2.1]
- argT (ES15_1162): lysine/arginine/ornithine transport system substrate-binding protein [K10013]
- hisM (ES15_1165): histidine/lysine/arginine/ornithine ABC transporter permease HisM [K10015]
- hisQ (ES15_1164): histidine/lysine/arginine/ornithine ABC transporter permease HisQ [K10016]
- hisP (ES15_1166): histidine/lysine/arginine/ornithine transporter subunit HisP [K10017; EC 7.4.2.1]
- hisJ (ES15_1163): histidine ABC transporter substrate-binding protein HisJ [K10014]
- glnH (ES15_2623): glutamine ABC transporter periplasmic protein GlnH [K10036]
- glnP (ES15_2624): glutamine transport system permease protein GlnP [K10037]
- glnQ (ES15_2625): glutamine transport ATP-binding protein GlnQ [K10038; EC 7.4.2.1]
- artJ (ES15_2571): arginine ABC transporter periplasmic arginine-binding protein ArtJ [K09996]
- artI (ES15_2568): arginine ABC transporter, periplasmic arginine-binding protein ArtI [K09997]
- artM (ES15_2570): arginine transporter permease subunit ArtM [K09998]
- artQ (ES15_2569): arginine transporter permease subunit ArtQ [K09999]
- artP (ES15_2567): arginine transporter ATP-binding subunit ArtP [K10000; EC 7.4.2.1]
- gltI (ES15_2753): glutamate and aspartate transporter subunit [K10001]
- gltK (ES15_2755): glutamate/aspartate transport system permease GltK [K10002]
- ES15_2754: hypothetical protein [K10003]
- gltL (ES15_2756): glutamate/aspartate transport ATP-binding protein GltL [K10004; EC 7.4.2.1]
- aapJ (ES15_3606): putative amino-acid ABC transporter-binding protein AapJ [K09969]
- aapQ (ES15_3607): putative amino-acid ABC transporter permease AapQ [K09970]
- aapM (ES15_3608): inner membrane amino-acid ABC transporter permease AapM [K09971]
- aapP (ES15_3609): amino-acid ABC transporter ATP-binding protein AapP [K09972; EC 7.4.2.1]
- fliY (ES15_1524): cystine transporter subunit [K02424]
- ES15_1526: amino acid ABC transporter permease [K10009]
- ES15_1527: putative amino-acid ABC transporter ATP-binding protein YecC [K10010; EC 7.4.2.1]
- livK1 (ES15_0216): leucine ABC transporter subunit substrate-binding protein LivK [K01999]
- livH (ES15_0219): ABC-type branched-chain amino acid transporter permease subunit LivH [K01997]
- livM (ES15_0220): ABC-type putative leucine/isoleucine/valine transporter permease subunit [K01998]
- livG (ES15_0221): ABC-type leucine/isoleucine/valine transporter ATP-binding subunit LivG [K01995]
- livF (ES15_0222): lABC-type eucine/isoleucine/valine transporter ATP-binding subunit LivF [K01996]
- metQ1 (ES15_2907): putative D-methionine-binding lipoprotein MetQ [K02073]
- metQ2 (ES15_3048): D-methionine transport system substrate-binding protein [K02073]
- metQ3 (ES15_3132): DL-methionine transporter substrate-binding subunit [K02073]
- metI1 (ES15_2909): putative D-methionine transport system permease metI [K02072]
- metI2 (ES15_3049): D-methionine transport system permease protein [K02072]
- metI3 (ES15_3131): DL-methionine transporter permease subunit [K02072]
- metN1 (ES15_2908): methionine import ATP-binding protein metN [K02071]
- metN2 (ES15_3050): D-methionine transport system ATP-binding protein [K02071]
- metN3 (ES15_3130): DL-methionine transporter ATP-binding subunit [K02071]
- livK2 (ES15_1952): putative urea ABC transporter urea-binding protein [K11959]
- urtB (ES15_1954): urea ABC transporter, permease protein UrtB [K11960]
- urtC (ES15_1955): putative urea ABC transporter, permease protein UrtC [K11961]
- urtD (ES15_1956): putative urea ABC transporter, ATP-binding protein UrtD [K11962]
- urtE (ES15_1957): putative urea ABC transporter ATP-binding protein UrtE [K11963]
- ES15_2661: hypothetical protein [K11963]
- oppA1 (ES15_1767): oligopeptide ABC transporter substrate-binding protein OppA [K15580]
- oppA2 (ES15_1847): periplasmic murein peptide-binding protein [K15580]
- ES15_2476: putative extracellular solute-binding protein [K15580]
- oppB (ES15_1768): oligopeptide transporter permease OppB [K15581]
- oppC (ES15_1769): oligopeptide ABC transporter permease OppC [K15582]
- oppD (ES15_1770): oligopeptide transporter ATP-binding component OppD [K15583]
- oppF (ES15_1771): oligopeptide ABC transporter ATP-binding protein OppF [K10823]
- dppA (ES15_0160): ABC-type periplasmic dipeptide transport protein [K12368]
- ES15_2062: putative extracellular solute-binding protein [K12368]
- ES15_3087: extracellular solute-binding protein, family 5 [K12368]
- dppB (ES15_0161): ABC-type dipeptide transporter permease DppB [K12369]
- dppC (ES15_0162): ABC-type dipeptide transporter DppC [K12370]
- dppD (ES15_0163): ABC-type dipeptide transport ATP-binding protein DppD [K12371]
- dppF (ES15_0164): ABC-type dipeptide transport ATP-binding protein DppF [K12372]
- sapA (ES15_1823): antimicrobial peptide ABC transporter periplasmic binding protein SapA [K19226]
- sapB (ES15_1822): antimicrobial peptide ABC transporter permease SapB [K19227]
- sapC (ES15_1821): antimicrobial peptide ABC transporter permease SapC [K19228]
- sapD (ES15_1820): antimicrobial peptide ABC transporter ATP-binding protein SapD [K19229]
- sapF (ES15_1819): antimicrobial peptide ABC system ATP-binding protein SapF [K19230]
- gsiB (ES15_2603): glutathione ABC transporter substrate-binding protein GsiB [K13889]
- gsiC (ES15_2602): glutathione ABC transporter permease GsiC [K13890]
- gsiD (ES15_2601): glutathione ABC transporter permease GsiD [K13891]
- gsiA (ES15_2604): glutathione import ATP-binding protein GsiA [K13892]
- yejA (ES15_1307): putative ABC transporter periplasmic substrate-binding protein YejA [K13893]
- yejB (ES15_1306): microcin C ABC transporter permease YejB [K13894]
- yejE (ES15_1305): inner membrane ABC transporter permease protein YejE [K13895]
- yejF (ES15_1304): microcin C ABC transporter ATP-binding protein YejF [K13896]
- ES15_1064: iron-enterobactin transporter periplasmic binding protein [K23185]
- fepD (ES15_1062): iron-enterobactin transporter membrane protein FepD [K23186]
- fepG (ES15_1061): iron-enterobactin transporter permease FepG [K23187]
- fepC (ES15_1060): ferric enterobactin transport ATP-binding protein FepC [K23188; EC 7.2.2.17, 7.2.2.-]
- ES15_3176: iron-hydroxamate transporter substrate-binding subunit [K23227]
- ES15_3175: iron-hydroxamate transporter permease subunit [K23228]
- ES15_3177: iron-hydroxamate transporter ATP-binding subunit [K10829; EC 7.2.2.16]
- btuF (ES15_3170): vitamin B12-transporter protein BtuF [K06858]
- btuC (ES15_2268): vitamin B12 import system permease BtuC [K06073]
- btuD (ES15_2266): vitamin B12-transporter ATPase [K06074; EC 7.6.2.8]
- znuA (ES15_1597): high-affinity zinc transporter periplasmic component [K09815]
- znuB (ES15_1595): high-affinity zinc uptake system membrane protein [K09816]
- znuC (ES15_1596): high-affinity zinc transporter ATPase [K09817; EC 7.2.2.20]
- kpsE (ES15_3327): capsule polysaccharide export inner-membrane protein KpsE [K10107]
- kpsM (ES15_3335): polysialic acid transport protein KpsM [K09688]
- kpsT (ES15_3334): polysialic acid transport ATP-binding protein KpsT [K09689; EC 7.6.2.12]
- lolE (ES15_2369): outer membrane-specific lipoprotein transporter subunit LolE [K09808]
- lolC (ES15_2371): outer membrane-specific lipoprotein transporter subunit LolC [K09808]
- lolD (ES15_2370): lipoprotein-releasing system ATP-binding protein lolD [K09810; EC 7.6.2.-]
- ccmD (ES15_1129): heme exporter protein CcmD [K02196]
- ccmC (ES15_1128): heme exporter protein CcmC [K02195]
- ccmB (ES15_1127): heme exporter protein CcmB [K02194]
- ccmA (ES15_1126): cytochrome c biogenesis protein CcmA [K02193; EC 7.6.2.5]
- lptF (ES15_3423): lipopolysaccharide ABC transporter permease LptF [K07091]
- lptG (ES15_3422): lipopolysaccharide ABC transporter permease LptG [K11720]
- lptB (ES15_3545): putative ABC transporter ATP-binding protein LptB [K06861; EC 7.5.2.5]
- ftsX1 (ES15_0211): cell division protein FtsX [K09811]
- ftsE (ES15_0210): cell division protein FtsE [K09812]
- msbA (ES15_2527): lipid transporter ATP-binding/permease protein [K11085; EC 7.5.2.6]
- mdlA (ES15_2931): multidrug resistance-like ATP-binding protein MdlA [K18889]
- ES15_2930: putative multidrug transporter membrane/ATP-binding component [K18890]
- ES15_0915: putative type I secretion system ATPase [K12541]
- cydC (ES15_2548): ATP-binding protein CydC [K16012]
- cydD (ES15_2547): transport ATP-binding protein CydD [K16013]
- macB (ES15_2554): macrolide transporter ATP-binding/permease protein MacB [K05685; EC 7.6.2.-]
- ES15_1229: multidrug transporter membrane component/ATP-binding component [K06159]

[Compounds on the reference map, across all species]
Orthophosphate; L-Glutamate; D-Glucose; Heme; Manganese; Glycine; Zinc cation; L-Alanine; L-Lysine; L-Aspartate; Glutathione; Sulfate; L-Arginine; L-Glutamine; L-Serine; Copper; L-Ornithine; L-Phenylalanine; Urea; Nitrite; Sucrose; sn-Glycerol 3-phosphate; D-Fructose; Oligopeptide; Dipeptide; Choline; Glycerol; Biotin; D-Ribose; L-Leucine; Putrescine; L-Histidine; myo-Inositol; N-Acetyl-D-glucosamine; L-Proline; L-Amino acid; D-Mannose; Cobalt ion; D-Xylose; L-Valine; Cellobiose; L-Threonine; Maltose; Adenosine; Lactose; Nitrate; Taurine; Riboflavin; L-Arabinose; HCO3-; Nickel; Inosine; Uridine; Spermidine; Thiosulfate; Deoxyguanosine; D-Galacturonate; Lipopolysaccharide; Thiamine; Xylitol; Guanosine; Mannitol; L-Isoleucine; 5-Aminolevulinate; Pectate; Cytidine; Carnitine; L-Cystine; Raffinose; Erythritol; Deoxyuridine; Deoxyadenosine; Betaine; D-Sorbitol; D-Methionine; Phospholipid; Deoxycytidine; Choline sulfate; Cyclomaltodextrin; alpha,alpha-Trehalose; Orthophosphoric monoester; Hydroxyproline; Inositol 1-phosphate; 4-Trimethylammoniobutanoate; 4-Amino-5-hydroxymethyl-2-methylpyrimidine; Sodium cation; Cyanate; D-Allose; Phthalate; Xylobiose; Bacitracin; Chitobiose; Nopaline; D-Rhamnose; Xanthosine; Lipoprotein; Maltotriose; Maltodextrin; Oleandomycin; Isomaltotriose; Digalacturonate; 2-Aminoethylphosphonate; Galactose oligosaccharide; Methyl beta-D-galactoside; (E)-4-(Trimethylammonio)but-2-enoate; Octopine; Ciprofloxacin; Melibiose; Deoxyinosine; Vitamin B12; Fe(III)hydroxamate; Fe(III)dicitrate; Fe-enterobactin; Molybdate; Norfloxacin; Capsular polysaccharide; Lipo-oligosaccharide; Teichoic acid; Hemine; Sparfloxacin; Moxifloxacin; Polymyxin B; Colistin sulfate; Fe2+; Fe3+; Alkanesulfonate; Coelichelin; AI-2; Mannopine; Nickel(2+); N-Formyl-4-amino-5-aminomethyl-2-methylpyrimidine; alpha-1,5-L-Arabinobiose; alpha-1,5-L-Arabinotriose; alpha-1,5-L-Arabinotetraose; Aldotetraouronic acid; Tungstate; D-Galactofuranose; S-Methyl-L-cysteine; Maltotetraose
